Organism: Chenopodium quinoa
Source: MapMan bin assignment (MapMan store resource 546)

Genes assigned to this bin (8):
aur62038796-ra, aur62037435-ra, aur62012411-ra, aur62031533-ra, aur62039942-ra, aur62007486-ra, aur62021175-ra, aur62038797-ra

MapMan bin: Nucleotide metabolism > purines > salvage pathway > adenine phosphoribosyltransferase (APT)
Identifier: 6.1.3.1
Parent bin: Nucleotide metabolism > purines > salvage pathway
